EMBL GEMs Nocardiopsis lucentensis DSM 44048: Purine and Pyrimidine Biosynthesis
Organism: Nocardiopsis lucentensis DSM 44048
21 reactions and 26 genes.
The model file names no subsystems; reactions are grouped by the subsystem or pathway that their identifiers have in BiGG, VMH, KEGG or MetaCyc, so a group may be only a fragment of its pathway.

1. Adenylosuccinate synthase (ADSS), EC 6.3.4.4
   L-Aspartate + GTP + IMP => N6-(1,2-Dicarboxyethyl)-AMP + GDP + 2 H+ + Phosphate  (cytosol)
   Genes: WP_017600300.1

2. Adenylsuccinate lyase (ADSL1r), EC 4.3.2.2
   N6-(1,2-Dicarboxyethyl)-AMP <=> AMP + Fumarate  (cytosol)
   Genes: WP_017598978.1

3. Adenylosuccinate lyase (ADSL2r), EC 4.3.2.2
   (S)-2-[5-Amino-1-(5-phospho-D-ribosyl)imidazole-4-carboxamido]succinate <=> 5-Amino-1-(5-Phospho-D-ribosyl)imidazole-4-carboxamide + Fumarate  (cytosol)
   Genes: WP_017598978.1

4. Phosphoribosylaminoimidazolecarboxamide formyltransferase (AICART), EC 2.1.2.3
   10-Formyltetrahydrofolate + 5-Amino-1-(5-Phospho-D-ribosyl)imidazole-4-carboxamide <=> 5-Formamido-1-(5-phospho-D-ribosyl)imidazole-4-carboxamide + 5,6,7,8-Tetrahydrofolate  (cytosol)
   Genes: WP_017597067.1

5. IMP cyclohydrolase (IMPC), EC 3.5.4.10
   H2O + IMP <=> 5-Formamido-1-(5-phospho-D-ribosyl)imidazole-4-carboxamide  (cytosol)
   Genes: WP_017597067.1

6. Phosphoribosylglycinamide formyltransferase (GARFT), EC 2.1.2.2
   10-Formyltetrahydrofolate + N1-(5-Phospho-D-ribosyl)glycinamide <=> N2-Formyl-N1-(5-phospho-D-ribosyl)glycinamide + H+ + 5,6,7,8-Tetrahydrofolate  (cytosol)
   Genes: WP_026127318.1

7. Phosphoribosylformylglycinamidine synthase (PRFGS), EC 6.3.5.3
   ATP + N2-Formyl-N1-(5-phospho-D-ribosyl)glycinamide + L-Glutamine + H2O => ADP + 2-(Formamido)-N1-(5-phospho-D-ribosyl)acetamidine + L-Glutamate + H+ + Phosphate  (cytosol)
   Genes: WP_026128023.1 or (WP_017601252.1 and WP_026128072.1)

8. Phosphoribosylaminoimidazole synthase (PRAIS), EC 6.3.3.1
   ATP + 2-(Formamido)-N1-(5-phospho-D-ribosyl)acetamidine => ADP + 5-amino-1-(5-phospho-D-ribosyl)imidazole + 2 H+ + Phosphate  (cytosol)

9. Aspartate carbamoyltransferase (ASPCT), EC 2.1.3.2
   L-Aspartate + Carbamoyl phosphate => N-Carbamoyl-L-aspartate + H+ + Phosphate  (cytosol)
   Genes: WP_017599993.1

10. Dihydroorotase (DHORTS), EC 3.5.2.3
   (S)-Dihydroorotate + H2O <=> N-Carbamoyl-L-aspartate + H+  (cytosol)
   Genes: WP_017596864.1 or WP_017600532.1

11. CTP synthase (glutamine) (CTPS2), EC 6.3.4.2
   ATP + L-Glutamine + H2O + UTP => ADP + CTP + L-Glutamate + 2 H+ + Phosphate  (cytosol)
   Genes: WP_083924033.1

12. Dihydoorotic acid dehydrogenase (quinone8) (DHORD2)
   (S)-Dihydroorotate + Ubiquinone-8 => Orotate + Ubiquinol-8  (cytosol)
   Genes: WP_017599650.1

13. Orotate phosphoribosyltransferase (ORPT), EC 2.4.2.10
   Orotidine 5'-phosphate + Diphosphate <=> Orotate + 5-Phospho-alpha-D-ribose 1-diphosphate  (cytosol)
   Genes: WP_017599151.1

14. Glutamine phosphoribosyldiphosphate amidotransferase (GLUPRT), EC 2.4.2.14
   L-Glutamine + H2O + 5-Phospho-alpha-D-ribose 1-diphosphate => L-Glutamate + Diphosphate + 5-Phospho-beta-D-ribosylamine  (cytosol)
   Genes: WP_017600594.1 or WP_040690415.1

15. Phosphoribosylglycinamide synthase (PRAGSr), EC 6.3.4.13
   ATP + Glycine + 5-Phospho-beta-D-ribosylamine <=> ADP + N1-(5-Phospho-D-ribosyl)glycinamide + H+ + Phosphate  (cytosol)
   Genes: WP_017599143.1

16. Dihydroorotic acid (menaquinone-8) (DHORD5)
   (S)-Dihydroorotate + Menaquinone 8 => Menaquinol 8 + Orotate  (cytosol)
   Genes: WP_017599650.1 or (WP_017599988.1 and WP_017599989.1)

17. IMP dehydrogenase (IMPD), EC 1.1.1.205
   H2O + IMP + Nicotinamide adenine dinucleotide => H+ + Nicotinamide adenine dinucleotide - reduced + Xanthosine 5'-phosphate  (cytosol)
   Genes: WP_017597758.1 or WP_017600089.1 or WP_017600464.1 or WP_017600597.1

18. GMP synthase (GMPS), EC 6.3.5.2
   ATP + Ammonium + Xanthosine 5'-phosphate => AMP + GMP + 2 H+ + Diphosphate  (cytosol)
   Genes: WP_017599827.1

19. GMP synthase (GMPS2), EC 6.3.5.2
   ATP + L-Glutamine + H2O + Xanthosine 5'-phosphate => AMP + L-Glutamate + GMP + 2 H+ + Diphosphate  (cytosol)
   Genes: WP_017597102.1 or WP_017599827.1

20. Orotidine-5'-phosphate decarboxylase (OMPDC), EC 4.1.1.23
   H+ + Orotidine 5'-phosphate => CO2 + UMP  (cytosol)
   Genes: WP_017599987.1

21. Phosphoribosylaminoimidazolesuccinocarboxamide synthase (PRASCSi), EC 6.3.2.6
   5-amino-1-(5-phospho-D-ribosyl)imidazole-4-carboxylate + L-Aspartate + ATP => (S)-2-[5-Amino-1-(5-phospho-D-ribosyl)imidazole-4-carboxamido]succinate + ADP + H+ + Phosphate  (cytosol)
   Genes: WP_017599142.1